# Novobiocin biosynthesis - Janthinobacterium rivuli
KEGG pathway jri00401
Organism: Janthinobacterium rivuli (Prokaryotes > Bacteria > Betaproteobacteria > Janthinobacterium)
The steps and any description are KEGG's general ones. This genome's genes are matched to them by orthology.
Class: Metabolism > Biosynthesis of other secondary metabolites

[Reactions]
- L-Tyrosine <=> 3-(4-Hydroxyphenyl)pyruvate. L-Tyrosine + 2-Oxoglutarate <=> 3-(4-Hydroxyphenyl)pyruvate + L-Glutamate (R00734, EC 2.6.1.57, 2.6.1.9). Catalysed by histidinol-phosphate aminotransferase: hisC (P9875_00580), hisC (P9875_08110), hisC (P9875_10720); aromatic-amino-acid transaminase: P9875_21835.
- Prephenate => 3-(4-Hydroxyphenyl)pyruvate. Prephenate + NAD+ <=> 3-(4-Hydroxyphenyl)pyruvate + CO2 + NADH + H+ (R01728, EC 1.3.1.12). Catalysed by prephenate dehydrogenase: P9875_08115.
